Solute transport > carrier-mediated transport > DMT superfamily > NST-TPT group > nucleotide sugar transporter (UAfT)
Arabidopsis thaliana, MapMan bin assignment (PLAZA 5.0)

Identifier: 24.2.1.1.10
Parent bin: Solute transport > carrier-mediated transport > DMT superfamily > NST-TPT group

Genes assigned to this bin (8):
- AT4G32390 (Nucleotide-sugar transporter family protein)
- AT1G53660 (nodulin MtN21 /EamA-like transporter family protein)
- AT3G17430 (Nucleotide-sugar transporter family protein)
- AT1G48230 (nodulin MtN21 /EamA-like transporter family protein)
- AT3G14410 (Nucleotide/sugar transporter family protein)
- AT2G25520 (Drug/metabolite transporter superfamily protein)
- AT5G11230 (Nucleotide-sugar transporter family protein)
- AT5G25400 (Nucleotide-sugar transporter family protein)
